Organism: Chenopodium quinoa
Source: MapMan bin assignment (MapMan store resource 546)

Genes assigned to this bin (4):
aur62039415-ra, aur62031062-ra, aur62000094-ra, aur62008300-ra

MapMan bin: RNA biosynthesis > RNA polymerase III-dependent transcription > TFIIIc transcription factor complex > component TFC4/Tau131
Identifier: 15.4.4.4
Parent bin: RNA biosynthesis > RNA polymerase III-dependent transcription > TFIIIc transcription factor complex
